Organism: Corchorus capsularis
Source: CcapsularisCyc enzyme list, placed on PMN pathways by enzyme name (computationally predicted pathway/genome database)

Reaction steps:
1. L-tyrosine + dioxygen + a reduced [NADPH-hemoprotein reductase] => N-hydroxy-L-tyrosine + H2O + an oxidized [NADPH-hemoprotein reductase] + H+ (EC 1.14.13.41)
   no enzyme is linked to this step in the database
2. N-hydroxy-L-tyrosine + dioxygen + a reduced [NADPH-hemoprotein reductase] => N,N-dihydroxy-L-tyrosine + an oxidized [NADPH-hemoprotein reductase] + H2O (EC 1.14.13.41)
   no enzyme is linked to this step in the database
3. H+ + N,N-dihydroxy-L-tyrosine => (E)-4-hydroxyphenylacetaldehyde oxime + CO2 + H2O (EC 1.14.13.41)
   no enzyme is linked to this step in the database
4. (E)-4-hydroxyphenylacetaldehyde oxime => (Z)-[(4-hydroxyphenyl)acetaldehyde oxime]
   no enzyme is linked to this step in the database
5. (Z)-[(4-hydroxyphenyl)acetaldehyde oxime] => 4-hydroxyphenylacetonitrile + H2O
   no enzyme is linked to this step in the database
6. 4-hydroxyphenylacetonitrile + dioxygen + a reduced [NADPH-hemoprotein reductase] => (S)-4-hydroxymandelonitrile + H2O + an oxidized [NADPH-hemoprotein reductase] (EC 1.14.13.42)
   enzyme: hydroxyphenylacetonitrile 2-monooxygenase, encoded by CCACVL1_24270
7. UDP-α-D-glucose + (S)-4-hydroxymandelonitrile => H+ + UDP + dhurrin (EC 2.4.1.85)
   no enzyme is linked to this step in the database

Genes (1): CCACVL1_24270

The pathway described above is: dhurrin biosynthesis

Identifier: PWY-861
Pathway class: Cyanogenic Glucoside Biosynthesis
Evidence in the reference record: computational

Summary (from the reference record of this pathway):
Dhurrin is a cyanogenic glucoside produced by seedlings of Sorghum bicolor. It functions as a plant defense compound. [PMID 11312134, 10585420]
